# Lama2
Organism: Mus musculus (translated from human by orthology)
Evidence: text mining, prediction, high-throughput screens or automatic expansion of pathway diagrams; not curated as such by hand
Identifier: Q60675
Protein name: Laminin subunit alpha-2

Text-mined or predicted regulation:
1. Transcription factors without a cited paper, each regulates transcription of Lama2: Bcl11a, Ep300, Hdac2, Nanog, Pou5f1, Sp1 [ENCODE-distal]; Cebpa, Ctcf, Fos, Foxa1, Foxp1, Gata2, Gata3, Hnf4a, Prdm14, Runx1, Sox2, Tp53 [PAZAR, DoRothEA confidence D]; Mitf [ARACNe-GTEx, PAZAR, DoRothEA confidence D]; Stat1 [JASPAR, PAZAR, DoRothEA confidence C]